L-arginine biosynthesis in Acidithiobacillus ferrooxidans

Class: Amino-acid biosynthesis. Proteins placed by automatic annotation (unreviewed entries).

Sub-pathway: N(2)-acetyl-L-ornithine from L-glutamate
Step 1 of 4: amino-acid N-acetyltransferase (EC 2.3.1.1). Genes: argA (A4H96_06410, A0A179BK27), argA (DN052_04340, A0A2W1KIK2)
  L-glutamate + acetyl-CoA = N-acetyl-L-glutamate + CoA + H(+) [RHEA:24292]
Step 1 of 4: amino-acid N-acetyltransferase (EC 2.3.1.1); glutamate N-acetyltransferase (EC 2.3.1.35). Genes: argJ (A4H96_02895, A0A179BNE9), argJ (DN052_07075, A0A2W1KJW1)
  L-glutamate + acetyl-CoA = N-acetyl-L-glutamate + CoA + H(+) [RHEA:24292]
  N(2)-acetyl-L-ornithine + L-glutamate = N-acetyl-L-glutamate + L-ornithine [RHEA:15349]
Step 2 of 4: acetylglutamate kinase (EC 2.7.2.8). Genes: argB (A4H96_12900, A0A179B7G7), argB (DN052_06920, A0A2W1K6R7)
  N-acetyl-L-glutamate + ATP = N-acetyl-L-glutamyl 5-phosphate + ADP [RHEA:14629]
Step 3 of 4: N-acetyl-gamma-glutamyl-phosphate reductase (EC 1.2.1.38). Genes: argC (A4H96_02410, A0A179BMP6), argC (DN052_11605, A0A2W1K373)
  N-acetyl-L-glutamate 5-semialdehyde + phosphate + NADP(+) = N-acetyl-L-glutamyl 5-phosphate + NADPH + H(+) [RHEA:21588]
Step 4 of 4: acetylornithine transaminase (EC 2.6.1.11). Genes: argD (A4H96_09810, A0A179BEK8), argD (DN052_06185, A0A2W1K789)
  N(2)-acetyl-L-ornithine + 2-oxoglutarate = N-acetyl-L-glutamate 5-semialdehyde + L-glutamate [RHEA:18049]

Sub-pathway: carbamoyl phosphate from bicarbonate
Step 1 of 1: carbamoyl-phosphate synthase (glutamine-hydrolyzing) (EC 6.3.5.5). Genes: carA (A4H96_11850, A0A179B9R3), carA (DN052_04460, A0A2W1KIK4)
  hydrogencarbonate + L-glutamine + 2 ATP + H2O = carbamoyl phosphate + L-glutamate + 2 ADP + phosphate + 2 H(+) [RHEA:18633]
  L-glutamine + H2O = L-glutamate + NH4(+) [RHEA:15889]
Step 1 of 1: carbamoyl-phosphate synthase (glutamine-hydrolyzing) (EC 6.3.5.5); carbamoyl-phosphate synthase (ammonia) (EC 6.3.4.16). Genes: carB (A4H96_11845, A0A179BAQ0), carB (DN052_04465, A0A2W1K5Q4)
  hydrogencarbonate + L-glutamine + 2 ATP + H2O = carbamoyl phosphate + L-glutamate + 2 ADP + phosphate + 2 H(+) [RHEA:18633]
  hydrogencarbonate + NH4(+) + 2 ATP = carbamoyl phosphate + 2 ADP + phosphate + 2 H(+) [RHEA:18029]

Sub-pathway: L-arginine from L-ornithine and carbamoyl phosphate
Step 2 of 3: argininosuccinate synthase (EC 6.3.4.5). Genes: argG (A4H96_09800, A0A179BGJ8), argG (DN052_06195, A0A2W1KJF1)
  L-citrulline + L-aspartate + ATP = 2-(N(omega)-L-arginino)succinate + AMP + diphosphate + H(+) [RHEA:10932]
Step 3 of 3: argininosuccinate lyase (EC 4.3.2.1). Genes: argH (A4H96_08155, A0A179BJI4), argH (DN052_12580, A0A2W1KDB3)
  2-(N(omega)-L-arginino)succinate = fumarate + L-arginine [RHEA:24020]
